Amino acids and related molecules in Nitrobacter hamburgensis X14
Subsystem of EMBL GEMs Nitrobacter hamburgensis X14, a genome-scale metabolic model of Nitrobacter hamburgensis X14. It holds 9 reactions and 8 genes.
The model file names no subsystems; reactions are grouped by the subsystem or pathway that their identifiers have in BiGG, VMH, KEGG or MetaCyc, so a group may be only a fragment of its pathway.

1. Arginase, EC 3.5.3.1
   L-Arginine + H2O => Urea + L Ornithine  (cytosol)
   Genes: WP_011509041.1

2. Ornithine carbamoyltransferase, EC 2.1.3.3
   Carbamoyl phosphate + L Ornithine <=> L-Citrulline + H+ + Phosphate  (cytosol)
   Genes: WP_011509235.1

3. Ornithine transaminase, EC 2.6.1.13
   2-Oxoglutarate + L Ornithine => L-Glutamate + L-Glutamate 5-semialdehyde  (cytosol)
   Genes: WP_011511507.1

4. Histidinol phosphate transaminase, EC 2.6.1.9
   L-Glutamate + 3-(Imidazol-4-yl)-2-oxopropyl phosphate => 2-Oxoglutarate + H+ + L-Histidinol phosphate  (cytosol)
   Genes: WP_011508732.1 or WP_011509266.1

5. Imidazoleglycerol phosphate dehydratase, EC 4.2.1.19
   D-erythro-1-(Imidazol-4-yl)glycerol 3-phosphate + H+ => H2O + 3-(Imidazol-4-yl)-2-oxopropyl phosphate  (cytosol)
   Genes: WP_011508730.1

6. Phosphoribosyl AMP cyclohydrolase, EC 3.5.4.19
   H+ + H2O + 1-(5-Phosphoribosyl)-AMP => 1-(5-Phosphoribosyl)-5-[(5-phosphoribosylamino)methylideneamino]imidazole-4-carboxamide  (cytosol)
   Genes: WP_011510157.1

7. 5 deoxyribos 5 ylhomocysteinase, EC 4.4.1.21
   H2O + S-Ribosyl-L-homocysteine => L-Homocysteine + D-Ribose  (cytosol)

8. L methionine R oxide reductase  trdrd
   Reduced thioredoxin + L methionine R oxide => H2O + L-Methionine + Oxidized thioredoxin  (cytosol)
   Genes: WP_011509670.1

9. L methionine R oxide  H2O2
   Hydrogen peroxide + L-Methionine => H2O + L methionine R oxide  (cytosol)
   Genes: WP_011509670.1

Genes: WP_011509041.1, WP_011508732.1, WP_011509266.1, WP_011508730.1, WP_011509670.1, WP_011509235.1, WP_011511507.1, WP_011510157.1